# Errfi1
Organism: Rattus norvegicus (translated from human by orthology)
Identifier: P05432
Protein name: ERBB receptor feedback inhibitor 1

Regulation collected from pathway and interaction resources:
Egfr activates Errfi1 [BioGRID, CancerCellMap, DIP, HINT, HPRD, InnateDB, IntAct, Lit-BM-17, NetPath, PhosphoPoint, REACH, RLIMS-P, SIGNOR, Sparser; PMID 18046415, 11843178, 18776048, 23273428, 19815557, 20946980, 24189400, 26280531, 34591642, 35512704, 18271526, 19531499, 23956138, 24797263, 28911855, 29574142]
Abl1 acts on Errfi1 [PhosphoSite; PMID 22975324, 26967626, 32574989]
Erbb2 acts on Errfi1 [HPRD, IntAct, Lit-BM-17, PhosphoPoint; PMID 11003669, 25640309, 24189400]
Chek1 (Serine/threonine-protein kinase Chk1) inhibits Errfi1 [PhosphoSite, REACH, RLIMS-P, SIGNOR, Sparser, iPTMnet; PMID 22505024, 29196224]
Src (Proto-oncogene tyrosine-protein kinase Src) inhibits Errfi1 [RLIMS-P, SIGNOR, iPTMnet; PMID 26280531]
Signalling regulators without a cited paper, each activates Errfi1: Hgf [Wang]
A0A0G2JSI8 regulates transcription of Errfi1 [HTRIdb; PMID 20610535]
A6HC66 induces transcription of Errfi1 [DoRothEA-A, PAZAR, RegNetwork, TRED, DoRothEA confidence A; PMID 21447827]
A6JNT8 regulates transcription of Errfi1 [PAZAR; PMID 19505939]
Pgr induces transcription of Errfi1 [ExTRI, NTNU.Curated; PMID 19439667]
Phosphorylation at Ser250 by Chek1 [PhosphoSite, REACH, RLIMS-P, SIGNOR, Sparser; PMID 22505024]
Phosphorylation at Ser300 by Chek1 [PhosphoSite]
Binding partners, no direction known: A6I681 [Cui2007, Wang]; Errfi1 [HINT, NetPath; PMID 18046415, 19531499]; Fyn [HINT, HuRI; PMID 33961781]; Grb2 [HINT, HuRI, InnateDB, IntAct, Lit-BM-17, NetPath, SPIKE; PMID 20351267, 21706016, 33961781, 21988832, 20936779, 32296183, 24189400, 19531499]